Purine nucleoside salvage in Thermococcus indicus

Class: Purine metabolism. Proteins placed by automatic annotation (unreviewed entries).

Member: purine-nucleoside phosphorylase (EC 2.4.2.1). Genes: mtnP (FH039_03195, A0A4Y5SKU6)
  a purine D-ribonucleoside + phosphate = a purine nucleobase + alpha-D-ribose 1-phosphate [RHEA:19805]
